Arginine biosynthesis - Cellulophaga baltica NN016038
KEGG pathway cbal00220
Organism: Cellulophaga baltica NN016038 (Prokaryotes > Bacteria > Bacteroidota > Cellulophaga)
Genes are placed on KEGG's reference pathway by orthology. The organism may not use every step.
Class: Metabolism > Amino acid metabolism

[Arginine biosynthesis, glutamate => acetylcitrulline => arginine (module M00845, partly present)]
(1) L-Glutamate => N-Acetyl-L-glutamate. Reaction R00259. No gene is listed for this step.
(2) N-Acetyl-L-glutamate => N-Acetyl-L-glutamate 5-phosphate. ATP + N-Acetyl-L-glutamate <=> ADP + N-Acetyl-L-glutamate 5-phosphate (R02649, EC 2.7.2.8). Catalysed by acetylglutamate kinase: M667_02660.
(3) N-Acetyl-L-glutamate 5-phosphate => N-Acetyl-L-glutamate 5-semialdehyde. N-Acetyl-L-glutamate 5-semialdehyde + Orthophosphate + NADP+ <=> N-Acetyl-L-glutamate 5-phosphate + NADPH + H+ (R03443, EC 1.2.1.38). Catalysed by N-acetyl-gamma-glutamyl-phosphate reductase: M667_02630.
(4) N-Acetyl-L-glutamate 5-semialdehyde => N-Acetylornithine. N-Acetylornithine + 2-Oxoglutarate <=> N-Acetyl-L-glutamate 5-semialdehyde + L-Glutamate (R02283, EC 2.6.1.11). Catalysed by acetylornithine/N-succinyldiaminopimelate aminotransferase: M667_02640, M667_10870.
(5) N-Acetylornithine + Carbamoyl phosphate => N-Acetyl-L-citrulline. Reaction R07245. No gene is listed for this step.
(6) N-Acetyl-L-citrulline => L-Citrulline. N-Acetyl-L-citrulline + H2O <=> Acetate + L-Citrulline (R09107, EC 3.5.1.16). Catalysed by acetylornithine deacetylase: M667_02665.
(7) L-Citrulline + L-Aspartate => N-(L-Arginino)succinate. ATP + L-Citrulline + L-Aspartate <=> AMP + Diphosphate + N-(L-Arginino)succinate (R01954, EC 6.3.4.5). Catalysed by argininosuccinate synthase: M667_02625.
(8) N-(L-Arginino)succinate => L-Arginine + Fumarate. N-(L-Arginino)succinate <=> Fumarate + L-Arginine (R01086, EC 4.3.2.1). Catalysed by argininosuccinate lyase: M667_02670.

[Ornithine-ammonia cycle (module M00978, partly present)]
(1) Ammonia => L-Glutamine. ATP + L-Glutamate + Ammonia <=> ADP + Orthophosphate + L-Glutamine (R00253, EC 6.3.1.2). Catalysed by glutamine synthetase: M667_19470, M667_19475.
(2) L-Glutamine => Carbamoyl phosphate. 2 ATP + L-Glutamine + HCO3- + H2O <=> 2 ADP + Orthophosphate + L-Glutamate + Carbamoyl phosphate (R00575, EC 6.3.5.5). Catalysed by carbamoyl-phosphate synthase large subunit: M667_18155; carbamoyl-phosphate synthase small subunit: M667_00905.
(3) Carbamoyl phosphate => L-Citrulline. Reaction R01398. No gene is listed for this step.
(4) L-Citrulline => N-(L-Arginino)succinate. Reaction R01954 (M667_02625), as in step 7 of module M00845.
(5) N-(L-Arginino)succinate => L-Arginine. Reaction R01086 (M667_02670), as in step 8 of module M00845.
(6) L-Arginine => CO2 + Ammonia. Reaction R13308. No gene is listed for this step.

[Further reactions]
- N-Acetylornithine => L-Ornithine. N-Acetylornithine + H2O <=> Acetate + L-Ornithine (R00669, EC 3.5.1.16). Catalysed by acetylornithine deacetylase: M667_02665.
- L-Glutamate <=> Ammonia. L-Glutamate + NAD+ + H2O <=> 2-Oxoglutarate + Ammonia + NADH + H+ (R00243, EC 1.4.1.3). Catalysed by glutamate dehydrogenase (NAD(P)+): M667_02835.
- L-Glutamate <=> Ammonia. L-Glutamate + NADP+ + H2O <=> 2-Oxoglutarate + Ammonia + NADPH + H+ (R00248, EC 1.4.1.3, 1.4.1.4). Catalysed by glutamate dehydrogenase (NAD(P)+): M667_02835; glutamate dehydrogenase (NADP+): M667_03835.
- L-Glutamine => Ammonia. L-Glutamine + H2O <=> L-Glutamate + Ammonia (R00256, EC 3.5.1.2, 6.3.5.5). Catalysed by glutaminase: M667_11535; carbamoyl-phosphate synthase large subunit: M667_18155; carbamoyl-phosphate synthase small subunit: M667_00905.
- 2-Oxoglutarate => L-Glutamate. L-Aspartate + 2-Oxoglutarate <=> Oxaloacetate + L-Glutamate (R00355, EC 2.6.1.1). Catalysed by aspartate aminotransferase: M667_08635, M667_08915.
